Pyridoxal 5'-phosphate salvage in Cristinia sonorae

Class: Cofactor metabolism. Proteins placed by automatic annotation (unreviewed entries).

Other members. Genes: BXZ70DRAFT_1047882 (A0A8K0UVB9)
